A KEGG organism pathway
Organism: Arvicola amphibius (Eurasian water vole) (Eukaryotes > Animals > Mammals > Rodents)
Projected from a reference pathway through KEGG orthologs, so not all of it need apply to this organism.

[Genes]
  Polr1a (119807807): DNA-directed RNA polymerase I subunit RPA1 [K02999; EC 2.7.7.6]
  Polr1h (119823128): DNA-directed RNA polymerase I subunit RPA12 [K03000]
  Polr1b (119815419): DNA-directed RNA polymerase I subunit RPA2 [K03002; EC 2.7.7.6]
  Polr1f (119819441): DNA-directed RNA polymerase I subunit RPA43 [K03004]
  Polr1e (119826348): DNA-directed RNA polymerase I subunit RPA49 [K03005]
  Polr2a (119813517): DNA-directed RNA polymerase II subunit RPB1 [K03006; EC 2.7.7.6]
  119816433: DNA-directed RNA polymerases I, II, and III subunit RPABC5 [K03007]
  Polr2l (119819237): DNA-directed RNA polymerases I, II, and III subunit RPABC5 [K03007]
  Polr2j (119825583): DNA-directed RNA polymerase II subunit RPB11 [K03008]
  Polr2k (119823082): DNA-directed RNA polymerases I, II, and III subunit RPABC4 [K03009]
  121677360: DNA-directed RNA polymerases I, II, and III subunit RPABC4 [K03009]
  Polr2b (119805564): DNA-directed RNA polymerase II subunit RPB2 [K03010; EC 2.7.7.6]
  Polr2c (119802099): DNA-directed RNA polymerase II subunit RPB3 [K03011]
  Polr2d (119815798): DNA-directed RNA polymerase II subunit RPB4 [K03012]
  Polr2e (119815753): DNA-directed RNA polymerases I, II, and III subunit RPABC1 [K03013]
  Polr2f (119822924): DNA-directed RNA polymerases I, II, and III subunit RPABC2 [K03014]
  Polr2g (119819296): DNA-directed RNA polymerase II subunit RPB7 [K03015]
  119802022: DNA-directed RNA polymerases I, II, and III subunit RPABC3 [K03016]
  Polr2h (119825723): DNA-directed RNA polymerases I, II, and III subunit RPABC3 [K03016]
  Polr2i (119821411): DNA-directed RNA polymerase II subunit RPB9 [K03017]
  Polr3a (119827379): DNA-directed RNA polymerase III subunit RPC1 [K03018; EC 2.7.7.6]
  119825329: DNA-directed RNA polymerases I and III subunit RPAC2 [K03020]
  Polr3b (119803440): DNA-directed RNA polymerase III subunit RPC2 [K03021; EC 2.7.7.6]
  Polr3h (119823905): DNA-directed RNA polymerase III subunit RPC8 [K03022]
  Polr3c (119801430): DNA-directed RNA polymerase III subunit RPC3 [K03023]
  Polr3gl (119801450): DNA-directed RNA polymerase III subunit RPC7 [K03024]
  Polr3g (119809090): DNA-directed RNA polymerase III subunit RPC7 [K03024]
  Polr3f (119815653): DNA-directed RNA polymerase III subunit RPC6 [K03025]
  Polr3d (119800138): DNA-directed RNA polymerase III subunit RPC4 [K03026]
  Polr1c (119822291): DNA-directed RNA polymerases I and III subunit RPAC1 [K03027]
  Polr3e (119819908): DNA-directed RNA polymerase III subunit RPC5 [K14721]
  Polr2m (119809732): DNA-directed RNA polymerase II subunit GRINL1A [K21987]
  Crcp (119824905): DNA-directed RNA polymerase III subunit RPC9 [K25304]
  Polr1g (119820423): DNA-directed RNA polymerase I subunit RPA34 [K25436]

Name of this pathway: RNA polymerase - Arvicola amphibius (Eurasian water vole)
KEGG pathway aamp03020
Class: Genetic Information Processing > Transcription
